N-acetylmuramate degradation in Brachybacterium muris UCD-AY4

Class: Amino-sugar metabolism. Proteins placed by automatic annotation (unreviewed entries).

Member: N-acetylmuramic acid 6-phosphate etherase (EC 4.2.1.126). Genes: murQ (D641_0100305, A0A022KYQ1)
  N-acetyl-D-muramate 6-phosphate + H2O = N-acetyl-D-glucosamine 6-phosphate + (R)-lactate [RHEA:26410]
